L-tryptophan biosynthesis in Flagellimonas maritima

Class: Amino-acid biosynthesis. Proteins placed by automatic annotation (unreviewed entries).

Sub-pathway: L-tryptophan from chorismate
Step 2 of 5: anthranilate phosphoribosyltransferase (EC 2.4.2.18). Genes: trpD (HME9304_02448, A0A2Z4LV91)
  N-(5-phospho-beta-D-ribosyl)anthranilate + diphosphate = 5-phospho-alpha-D-ribose 1-diphosphate + anthranilate [RHEA:11768]
Step 3 of 5: phosphoribosylanthranilate isomerase (EC 5.3.1.24). Genes: trpF (HME9304_02445, A0A2Z4LU56)
  N-(5-phospho-beta-D-ribosyl)anthranilate = 1-(2-carboxyphenylamino)-1-deoxy-D-ribulose 5-phosphate [RHEA:21540]
Step 4 of 5: indole-3-glycerol-phosphate synthase (EC 4.1.1.48). Genes: trpC (HME9304_02447, A0A2Z4LUM2)
  1-(2-carboxyphenylamino)-1-deoxy-D-ribulose 5-phosphate + H(+) = (1S,2R)-1-C-(indol-3-yl)glycerol 3-phosphate + CO2 + H2O [RHEA:23476]
Step 5 of 5: tryptophan synthase (EC 4.2.1.20). Genes: trpA (HME9304_02443, A0A2Z4LUL1), trpB (HME9304_02444, A0A2Z4LUQ0)
  (1S,2R)-1-C-(indol-3-yl)glycerol 3-phosphate + L-serine = D-glyceraldehyde 3-phosphate + L-tryptophan + H2O [RHEA:10532]
